# O-Antigen nucleotide sugar biosynthesis - Candidatus Sulfuricurvum sp. RIFRC-1
KEGG pathway sulr00541
Organism: Candidatus Sulfuricurvum sp. RIFRC-1 (Prokaryotes > Bacteria > Campylobacterota > Sulfuricurvum)
Projected from a reference pathway through KEGG orthologs, so not all of it need apply to this organism.
Class: Metabolism > Glycan biosynthesis and metabolism

[CMP-Pse5Ac7Ac biosynthesis, UDP-GlcNAc => CMP-Pse5Ac7Ac (module M01007, complete in this genome)]
1. UDP-N-acetyl-alpha-D-glucosamine => UDP-2-acetamido-2,6-dideoxy-beta-L-arabino-hexos-4-ulose. UDP-N-acetyl-alpha-D-glucosamine <=> UDP-2-acetamido-2,6-dideoxy-beta-L-arabino-hexos-4-ulose + H2O (R09697, EC 4.2.1.115). Catalysed by UDP-N-acetylglucosamine 4,6-dehydratase: B649_00715; UDP-N-acetylglucosamine 4,6-dehydratase: B649_08575.
2. UDP-2-acetamido-2,6-dideoxy-beta-L-arabino-hexos-4-ulose => UDP-4-amino-4,6-dideoxy-N-acetyl-beta-L-altrosamine. UDP-4-amino-4,6-dideoxy-N-acetyl-beta-L-altrosamine + 2-Oxoglutarate <=> UDP-2-acetamido-2,6-dideoxy-beta-L-arabino-hexos-4-ulose + L-Glutamate (R09825, EC 2.6.1.92). Catalysed by UDP-4-amino-4,6-dideoxy-L-N-acetyl-beta-L-altrosamine transaminase: B649_00710.
3. UDP-4-amino-4,6-dideoxy-N-acetyl-beta-L-altrosamine => UDP-2,4-bis(acetamido)-2,4,6-trideoxy-beta-L-altropyranose. UDP-4-amino-4,6-dideoxy-N-acetyl-beta-L-altrosamine + Acetyl-CoA <=> UDP-2,4-bis(acetamido)-2,4,6-trideoxy-beta-L-altropyranose + CoA (R09842, EC 2.3.1.202). Catalysed by UDP-4-amino-4,6-dideoxy-N-acetyl-beta-L-altrosamine N-acetyltransferase: B649_00695.
4. UDP-2,4-bis(acetamido)-2,4,6-trideoxy-beta-L-altropyranose => 2,4-Bis(acetamido)-2,4,6-trideoxy-beta-L-altropyranose. UDP-2,4-bis(acetamido)-2,4,6-trideoxy-beta-L-altropyranose + H2O <=> 2,4-Bis(acetamido)-2,4,6-trideoxy-beta-L-altropyranose + UDP (R09834, EC 3.6.1.57). Catalysed by UDP-2,4-diacetamido-2,4,6-trideoxy-beta-L-altropyranose hydrolase: B649_00700.
5. 2,4-Bis(acetamido)-2,4,6-trideoxy-beta-L-altropyranose => Pseudaminic acid. 2,4-Bis(acetamido)-2,4,6-trideoxy-beta-L-altropyranose + Phosphoenolpyruvate + H2O <=> Pseudaminic acid + Orthophosphate (R09841, EC 2.5.1.97). Catalysed by pseudaminic acid synthase: B649_00690.
6. Pseudaminic acid => CMP-pseudaminic acid. Pseudaminic acid + CTP <=> CMP-pseudaminic acid + Diphosphate (R09843, EC 2.7.7.81). Catalysed by pseudaminic acid cytidylyltransferase: B649_00705.

[ADP-LDmanHep biosynthesis, sedoheptulose-7P => ADP-LDmanHep (module M00064, complete in this genome)]
1. Sedoheptulose 7-phosphate <=> D-glycero-beta-D-manno-Heptose 7-phosphate (R05645, EC 5.3.1.28). Catalysed by D-sedoheptulose 7-phosphate isomerase: B649_10135.
2. D-glycero-beta-D-manno-Heptose 7-phosphate => D-glycero-beta-D-manno-Heptose 1,7-bisphosphate. ATP + D-glycero-beta-D-manno-Heptose 7-phosphate <=> ADP + D-glycero-beta-D-manno-Heptose 1,7-bisphosphate (R05646, EC 2.7.1.167). Catalysed by D-beta-D-heptose 7-phosphate kinase / D-beta-D-heptose 1-phosphate adenosyltransferase: B649_10100.
3. D-glycero-beta-D-manno-Heptose 1,7-bisphosphate => D-glycero-beta-D-manno-Heptose 1-phosphate. D-glycero-beta-D-manno-Heptose 1,7-bisphosphate + H2O <=> D-glycero-beta-D-manno-Heptose 1-phosphate + Orthophosphate (R05647, EC 3.1.3.82). Catalysed by D-glycero-D-manno-heptose 1,7-bisphosphate phosphatase: B649_10130.
4. D-glycero-beta-D-manno-Heptose 1-phosphate => ADP-D-glycero-beta-D-manno-heptose. ATP + D-glycero-beta-D-manno-Heptose 1-phosphate <=> Diphosphate + ADP-D-glycero-beta-D-manno-heptose (R05644, EC 2.7.7.70). Catalysed by D-beta-D-heptose 7-phosphate kinase / D-beta-D-heptose 1-phosphate adenosyltransferase: B649_10100.
5. ADP-D-glycero-beta-D-manno-heptose <=> ADP-L-glycero-beta-D-manno-heptose (R05176, EC 5.1.3.20). Catalysed by ADP-L-glycero-D-manno-heptose 6-epimerase: B649_10105.

[CMP-KDO biosynthesis, ribulose-5P => CMP-KDO (module M00063, complete in this genome)]
1. D-Ribulose 5-phosphate <=> D-Arabinose 5-phosphate. D-Arabinose 5-phosphate <=> D-Ribulose 5-phosphate (R01530, EC 5.3.1.13). Catalysed by arabinose-5-phosphate isomerase: B649_00565.
2. D-Arabinose 5-phosphate => 3-Deoxy-D-manno-octulosonate 8-phosphate. 3-Deoxy-D-manno-octulosonate 8-phosphate + Orthophosphate <=> Phosphoenolpyruvate + D-Arabinose 5-phosphate + H2O (R03254, EC 2.5.1.55). Catalysed by 2-dehydro-3-deoxyphosphooctonate aldolase (KDO 8-P synthase): B649_01375.
3. 3-Deoxy-D-manno-octulosonate 8-phosphate => 3-Deoxy-D-manno-octulosonate. 3-Deoxy-D-manno-octulosonate 8-phosphate + H2O <=> 3-Deoxy-D-manno-octulosonate + Orthophosphate (R03350, EC 3.1.3.45). Catalysed by 3-deoxy-D-manno-octulosonate 8-phosphate phosphatase (KDO 8-P phosphatase): B649_05940.
4. 3-Deoxy-D-manno-octulosonate => CMP-3-deoxy-D-manno-octulosonate. CTP + 3-Deoxy-D-manno-octulosonate <=> Diphosphate + CMP-3-deoxy-D-manno-octulosonate (R03351, EC 2.7.7.38). Catalysed by 3-deoxy-manno-octulosonate cytidylyltransferase (CMP-KDO synthetase): B649_03785.

[dTDP-L-Rha biosynthesis, Glc-1P => dTDP-L-Rha (module M00793, complete in this genome)]
1. D-Glucose 1-phosphate => dTDP-glucose. dTTP + D-Glucose 1-phosphate <=> Diphosphate + dTDP-glucose (R02328, EC 2.7.7.24). Catalysed by glucose-1-phosphate thymidylyltransferase: B649_09890.
2. dTDP-glucose => dTDP-4-oxo-6-deoxy-D-glucose. dTDP-glucose <=> dTDP-4-oxo-6-deoxy-D-glucose + H2O (R06513, EC 4.2.1.46). Catalysed by dTDP-glucose 4,6-dehydratase: B649_09905.
3. dTDP-4-oxo-6-deoxy-D-glucose <=> dTDP-4-dehydro-beta-L-rhamnose (R06514, EC 5.1.3.13). Catalysed by dTDP-4-dehydrorhamnose 3,5-epimerase: B649_09895.
4. dTDP-4-dehydro-beta-L-rhamnose => dTDP-L-rhamnose. dTDP-L-rhamnose + NADP+ <=> dTDP-4-dehydro-beta-L-rhamnose + NADPH + H+ (R02777, EC 1.1.1.133). Catalysed by dTDP-4-dehydrorhamnose reductase: B649_09900.

[GDP-L-Fuc biosynthesis, GDP-Man => GDP-L-Fuc (module M01016, complete in this genome)]
1. GDP-mannose => GDP-4-dehydro-6-deoxy-D-mannose. GDP-mannose <=> GDP-4-dehydro-6-deoxy-D-mannose + H2O (R00888, EC 4.2.1.47). Catalysed by GDPmannose 4,6-dehydratase: B649_08610, B649_09955.
2. GDP-4-dehydro-6-deoxy-D-mannose => GDP-L-fucose. GDP-L-fucose + NADP+ <=> GDP-4-dehydro-6-deoxy-D-mannose + NADPH + H+ (R05692, EC 1.1.1.271). Catalysed by GDP-L-fucose synthase: B649_08605, B649_09960.

[CDP-Abe biosynthesis, Glc-1P => CDP-Abe (module M01030, partly present)]
1. D-Glucose 1-phosphate <=> CDP-glucose. CTP + D-Glucose 1-phosphate <=> Diphosphate + CDP-glucose (R00956, EC 2.7.7.33). Catalysed by glucose-1-phosphate cytidylyltransferase: B649_09965.
2. CDP-glucose => CDP-4-dehydro-6-deoxy-D-glucose. CDP-glucose <=> CDP-4-dehydro-6-deoxy-D-glucose + H2O (R02426, EC 4.2.1.45). Catalysed by CDP-glucose 4,6-dehydratase: B649_09970.
3. CDP-4-dehydro-6-deoxy-D-glucose => CDP-4-dehydro-3,6-dideoxy-D-glucose. CDP-4-dehydro-3,6-dideoxy-D-glucose + NAD+ + H2O <=> CDP-4-dehydro-6-deoxy-D-glucose + NADH + H+ (R03391, EC 1.17.1.1). Catalysed by CDP-4-dehydro-6-deoxyglucose reductase, E1: B649_10000. Alternatively: CDP-4-dehydro-3,6-dideoxy-D-glucose + NADP+ + H2O <=> CDP-4-dehydro-6-deoxy-D-glucose + NADPH + H+ (R03392, EC 1.17.1.1). Catalysed by CDP-4-dehydro-6-deoxyglucose reductase, E1: B649_10000.
4. CDP-4-dehydro-3,6-dideoxy-D-glucose => CDP-abequose. Reaction R08711. No gene is listed for this step.

[GDP-DDmanHep biosynthesis, sedoheptulose-7P => GDP-DDmanHep (module M01028, partly present)]
1. Sedoheptulose 7-phosphate <=> D-glycero-alpha-D-manno-Heptose 7-phosphate (R09769, EC 5.3.1.28). Catalysed by D-sedoheptulose 7-phosphate isomerase: B649_10135.
2. D-glycero-alpha-D-manno-Heptose 7-phosphate => D-glycero-alpha-D-manno-Heptose 1,7-bisphosphate. Reaction R09770. No gene is listed for this step.
3. D-glycero-alpha-D-manno-Heptose 1,7-bisphosphate => D-glycero-alpha-D-manno-Heptose 1-phosphate. D-glycero-alpha-D-manno-Heptose 1,7-bisphosphate + H2O <=> D-glycero-alpha-D-manno-Heptose 1-phosphate + Orthophosphate (R09771, EC 3.1.3.83). Catalysed by D-glycero-D-manno-heptose 1,7-bisphosphate phosphatase: B649_10130.
4. D-glycero-alpha-D-manno-Heptose 1-phosphate => GDP-D-glycero-alpha-D-manno-heptose. Reaction R09772. No gene is listed for this step.

[CMP-Leg5Ac7Ac biosynthesis, UDP-BacNAc4NAc => CMP-Leg5Ac7Ac (module M01011, partly present)]
1. UDP-N,N'-diacetylbacillosamine => 2,4-Diacetamido-2,4,6-trideoxy-D-mannopyranose. Reaction R10187. No gene is listed for this step.
2. 2,4-Diacetamido-2,4,6-trideoxy-D-mannopyranose => N,N'-Diacetyllegionaminate. 2,4-Diacetamido-2,4,6-trideoxy-D-mannopyranose + Phosphoenolpyruvate + H2O <=> N,N'-Diacetyllegionaminate + Orthophosphate (R10304, EC 2.5.1.101). Catalysed by N,N'-diacetyllegionaminate synthase: B649_08560.
3. N,N'-Diacetyllegionaminate => CMP-N,N'-diacetyllegionaminate. CTP + N,N'-Diacetyllegionaminate <=> CMP-N,N'-diacetyllegionaminate + Diphosphate (R10182, EC 2.7.7.82). Catalysed by CMP-N,N'-diacetyllegionaminic acid synthase: B649_08520.

[Further reactions]
* UDP-N-acetyl-alpha-D-glucosamine => UDP-2-acetamido-4-dehydro-2,6-dideoxyglucose. UDP-N-acetyl-alpha-D-glucosamine <=> UDP-2-acetamido-4-dehydro-2,6-dideoxyglucose + H2O (R10266, EC 4.2.1.135). Catalysed by UDP-N-acetylglucosamine 4,6-dehydratase: B649_10065; UDP-N-acetylglucosamine 4,6-dehydratase: B649_08575.
* dTDP-4-oxo-6-deoxy-D-glucose => dTDP-4-amino-4,6-dideoxy-D-galactose. dTDP-4-amino-4,6-dideoxy-D-galactose + 2-Oxoglutarate <=> dTDP-4-oxo-6-deoxy-D-glucose + L-Glutamate (R04438, EC 2.6.1.59). Catalysed by dTDP-4-amino-4,6-dideoxygalactose transaminase: B649_08465.
* D-Mannose 1-phosphate <=> GDP-mannose. GTP + D-Mannose 1-phosphate <=> Diphosphate + GDP-mannose (R00885, EC 2.7.7.13). Catalysed by mannose-1-phosphate guanylyltransferase: B649_09950; mannose-1-phosphate guanylyltransferase / phosphomannomutase: B649_05365.
* D-Glucose 1-phosphate <=> UDP-glucose. UTP + D-Glucose 1-phosphate <=> Diphosphate + UDP-glucose (R00289, EC 2.7.7.9). Catalysed by UTP--glucose-1-phosphate uridylyltransferase: B649_01620.
* N-Acetyl-alpha-D-glucosamine 1-phosphate => UDP-N-acetyl-alpha-D-glucosamine. UTP + N-Acetyl-alpha-D-glucosamine 1-phosphate <=> Diphosphate + UDP-N-acetyl-alpha-D-glucosamine (R00416, EC 2.7.7.23). Catalysed by bifunctional UDP-N-acetylglucosamine pyrophosphorylase / glucosamine-1-phosphate N-acetyltransferase: B649_04645.

[Modules complete in this genome]
* CMP-KDO biosynthesis, ribulose-5P => CMP-KDO (M00063)
* ADP-LDmanHep biosynthesis, sedoheptulose-7P => ADP-LDmanHep (M00064)
* dTDP-L-Rha biosynthesis, Glc-1P => dTDP-L-Rha (M00793)
* GDP-L-Fuc biosynthesis, GDP-Man => GDP-L-Fuc (M01016)
* CMP-Pse5Ac7Ac biosynthesis, UDP-GlcNAc => CMP-Pse5Ac7Ac (M01007)
